L-leucine biosynthesis in Allobranchiibius huperziae

Class: Amino-acid biosynthesis. Proteins placed by automatic annotation (unreviewed entries).

Sub-pathway: L-leucine from 3-methyl-2-oxobutanoate
Step 1 of 4: 2-isopropylmalate synthase (EC 2.3.3.13). Genes: leuA (HNR15_001217, A0A853DGT0)
  3-methyl-2-oxobutanoate + acetyl-CoA + H2O = (2S)-2-isopropylmalate + CoA + H(+) [RHEA:21524]
Step 2 of 4: 3-isopropylmalate dehydratase (EC 4.2.1.33). Genes: leuD (HNR15_000999, A0A853D991), leuC (HNR15_000998, A0A853DIL3)
  (2R,3S)-3-isopropylmalate = (2S)-2-isopropylmalate [RHEA:32287]
Step 3 of 4: 3-isopropylmalate dehydrogenase (EC 1.1.1.85). Genes: leuB (HNR15_002279, A0A853DCM3)
  (2R,3S)-3-isopropylmalate + NAD(+) = 4-methyl-2-oxopentanoate + CO2 + NADH [RHEA:32271]
Step 4 of 4: branched-chain-amino-acid transaminase (EC 2.6.1.42). Genes: HNR15_002278 (A0A853DMG1)
  L-valine + 2-oxoglutarate = 3-methyl-2-oxobutanoate + L-glutamate [RHEA:24813]
  L-leucine + 2-oxoglutarate = 4-methyl-2-oxopentanoate + L-glutamate [RHEA:18321]
  L-isoleucine + 2-oxoglutarate = (S)-3-methyl-2-oxopentanoate + L-glutamate [RHEA:24801]
